ccrgem Chondrus 1.3: formaldehyde assimilation I (serine pathway)
Organism: Chondrus crispus
6 reactions and 21 genes.

- L-serine + a tetrahydrofolate <=> glycine + a 5,10-methylene-tetrahydrofolate + H2O in the cytosol. 5,10-Methylenetetrahydrofolate:glycine hydroxymethyltransferase, encoded by (CHC_T00009460001_1) or (CHC_T00008323001_1).
- (S)-malate + NAD+ <=> H+ + NADH + oxaloacetate in the cytosol. malate dehydrogenase, mitochondrial precursor, encoded by (CHC_T00009350001_1) or (CHC_T00008600001_1) or (CHC_T00008733001_1) or (CHC_T00009173001_1) or (CHC_T00009292001_1) or (CHC_T00008733001).
- 2-phospho-D-glycerate <=> 3-phospho-D-glycerate in the cytosol. 2-Phospho-D-glycerate 2,3-phosphomutase, encoded by (CHC_T00001241001_1) or (CHC_T00007707001_1) or (CHC_T00000449001_1) or (CHC_T00001519001_1) or (CHC_T00004201001_1).
- 2-phospho-D-glycerate <=> phosphoenolpyruvate + H2O in the cytosol. enolase, encoded by (CHC_T00008696001_1) or (CHC_T00009127001_1) or (CHC_T00009127001) or (CHC_T00008696001) or (CHC_T00008490001).
- hydrogencarbonate + phosphoenolpyruvate => phosphate + oxaloacetate in the cytosol. PEP carboxylase, encoded by CHC_T00008437001_1.
- D-glycerate + NAD(P)+ <=> NAD(P)H + hydroxypyruvate + H+ in the cytosol. glyoxylate reductase/hydroxypyruvate reductase, encoded by (CHC_T00009559001_1) or (CHC_T00009559001).